Thiamine diphosphate biosynthesis in Clostridium homopropionicum DSM 5847

Class: Cofactor biosynthesis. Proteins placed by automatic annotation (unreviewed entries).

Sub-pathway: 4-methyl-5-(2-phosphoethyl)-thiazole from 5-(2-hydroxyethyl)-4-methylthiazole
Step 1 of 1: hydroxyethylthiazole kinase (EC 2.7.1.50). Genes: thiM (CLHOM_02030, A0A0L6ZF02)
  5-(2-hydroxyethyl)-4-methylthiazole + ATP = 4-methyl-5-(2-phosphooxyethyl)-thiazole + ADP + H(+) [RHEA:24212]

Sub-pathway: thiamine phosphate from 4-amino-2-methyl-5-diphosphomethylpyrimidine and 4-methyl-5-(2-phosphoethyl)-thiazole
Step 1 of 1: thiamine phosphate synthase (EC 2.5.1.3). Genes: thiE (CLHOM_02040, A0A0L6ZFE6)
  4-methyl-5-(2-phosphooxyethyl)-thiazole + 4-amino-2-methyl-5-(diphosphooxymethyl)pyrimidine + H(+) = thiamine phosphate + diphosphate [RHEA:22328]
  2-[(2R,5Z)-2-carboxy-4-methylthiazol-5(2H)-ylidene]ethyl phosphate + 4-amino-2-methyl-5-(diphosphooxymethyl)pyrimidine + 2 H(+) = thiamine phosphate + CO2 + diphosphate [RHEA:47844]
  2-(2-carboxy-4-methylthiazol-5-yl)ethyl phosphate + 4-amino-2-methyl-5-(diphosphooxymethyl)pyrimidine + 2 H(+) = thiamine phosphate + CO2 + diphosphate [RHEA:47848]

Not placed at a step:
Member: tRNA uracil 4-sulfurtransferase (EC 2.8.1.4). Genes: thiI_2 (CLHOM_32990, A0A0L6Z602)
  [ThiI sulfur-carrier protein]-S-sulfanyl-L-cysteine + a uridine in tRNA + 2 reduced [2Fe-2S]-[ferredoxin] + ATP + H(+) = [ThiI sulfur-carrier protein]-L-cysteine + a 4-thiouridine in tRNA + 2 oxidized [2Fe-2S]-[ferredoxin] + AMP + diphosphate [RHEA:24176]
  [ThiS sulfur-carrier protein]-C-terminal Gly-Gly-AMP + S-sulfanyl-L-cysteinyl-[cysteine desulfurase] + AH2 = [ThiS sulfur-carrier protein]-C-terminal-Gly-aminoethanethioate + L-cysteinyl-[cysteine desulfurase] + A + AMP + 2 H(+) [RHEA:43340]
Member: phosphomethylpyrimidine synthase (EC 4.1.99.17). Genes: thiC (CLHOM_22640, A0A0L6Z8N7)
  5-amino-1-(5-phospho-beta-D-ribosyl)imidazole + S-adenosyl-L-methionine = 4-amino-2-methyl-5-(phosphooxymethyl)pyrimidine + CO + 5'-deoxyadenosine + formate + L-methionine + 3 H(+) [RHEA:24840]
Member: thiazole synthase (EC 2.8.1.10). Genes: thiG (CLHOM_33770, A0A0L6Z687)
  [ThiS sulfur-carrier protein]-C-terminal-Gly-aminoethanethioate + 2-iminoacetate + 1-deoxy-D-xylulose 5-phosphate = [ThiS sulfur-carrier protein]-C-terminal Gly-Gly + 2-[(2R,5Z)-2-carboxy-4-methylthiazol-5(2H)-ylidene]ethyl phosphate + 2 H2O + H(+) [RHEA:26297]
